# Cell cycle organisation > cytokinesis > cell-plate formation > SNARE cell-plate vesicle fusion complex > Qc-SNARE component SYP71

Organism: Beta vulgaris
Source: MapMan bin assignment (PLAZA 5.0)

Genes assigned to this bin (3):
- EL10Ac7g16534
- EL10Ac9g22496
- EL10Ac1g00389

Identifier: 13.4.2.3.3
Parent bin: Cell cycle organisation > cytokinesis > cell-plate formation > SNARE cell-plate vesicle fusion complex
